# Novobiocin biosynthesis - Vibrio campbellii ATCC BAA-1116
KEGG pathway vca00401
Organism: Vibrio campbellii ATCC BAA-1116 (Prokaryotes > Bacteria > other Gammaproteobacteria > Vibrio)
Projected from a reference pathway through KEGG orthologs, so not all of it need apply to this organism.
Class: Metabolism > Biosynthesis of other secondary metabolites

Reactions
  L-Tyrosine <=> 3-(4-Hydroxyphenyl)pyruvate. L-Tyrosine + 2-Oxoglutarate <=> 3-(4-Hydroxyphenyl)pyruvate + L-Glutamate (R00734, EC 2.6.1.1, 2.6.1.57, 2.6.1.9). Catalysed by aspartate aminotransferase: M892_23050; histidinol-phosphate aminotransferase: M892_04015; aromatic-amino-acid transaminase: M892_03740.
  Prephenate => 3-(4-Hydroxyphenyl)pyruvate. Prephenate + NAD+ <=> 3-(4-Hydroxyphenyl)pyruvate + CO2 + NADH + H+ (R01728, EC 1.3.1.12). Catalysed by chorismate mutase / prephenate dehydrogenase: tyrA (M892_07940).
